Fatty acid biosynthesis in Phytoactinopolyspora halophila

Class: Lipid metabolism. Proteins placed by automatic annotation (unreviewed entries).

Member: beta-ketoacyl-[acyl-carrier-protein] synthase III (EC 2.3.1.180). Genes: fabH (DPM12_08025, A0A329QT78)
  malonyl-[ACP] + acetyl-CoA + H(+) = 3-oxobutanoyl-[ACP] + CO2 + CoA [RHEA:12080]
Member: beta-ketoacyl-[acyl-carrier-protein] synthase I (EC 2.3.1.41); beta-ketoacyl-[acyl-carrier-protein] synthase II (EC 2.3.1.179). Genes: fabF (DPM12_08015, A0A329QTK3)
  a fatty acyl-[ACP] + malonyl-[ACP] + H(+) = a 3-oxoacyl-[ACP] + holo-[ACP] + CO2 [RHEA:22836]
  (9Z)-hexadecenoyl-[ACP] + malonyl-[ACP] + H(+) = 3-oxo-(11Z)-octadecenoyl-[ACP] + holo-[ACP] + CO2 [RHEA:55040]
Other members. Genes: acpP (DPM12_08020, A0A329QU43)
